Organism: Geoalkalibacter subterraneus. Proteins placed by automatic annotation (unreviewed entries).

Other members. Genes: GSUB_06405 (A0A0B5FDM1)

Pathway: pyrroloquinoline quinone biosynthesis (cofactor biosynthesis) in Geoalkalibacter subterraneus.
